# Cationic antimicrobial peptide (CAMP) resistance - Flavobacterium cerinum
KEGG pathway fcu01503
Organism: Flavobacterium cerinum (Prokaryotes > Bacteria > Bacteroidota > Flavobacterium)
Projected from a reference pathway through KEGG orthologs, so not all of it need apply to this organism.
Class: Human Diseases > Drug resistance: antimicrobial

[Interactions and regulation (reference wiring, genes placed by orthology)]
- NOX80_00765 [acrA] group (NOX80_00765 [acrA], NOX80_02215 [acrA], NOX80_08890 [acrA], NOX80_09710 [acrA], NOX80_12565 [acrA], NOX80_15140 [acrA]) binds NOX80_00760 [acrB] group (NOX80_00760 [acrB], NOX80_02220 [acrB], NOX80_08885 [acrB], NOX80_09715 [acrB], NOX80_12560 [acrB], NOX80_15145 [acrB]).
- The complex of NOX80_00765 [acrA] group + NOX80_00760 [acrB] group binds NOX80_00755 [tolC] group (NOX80_00755 [tolC], NOX80_01570 [tolC], NOX80_02210 [tolC], NOX80_04995 [tolC], NOX80_05865 [tolC], NOX80_11345 [tolC], NOX80_15150 [tolC]).
- lpxA activates KDO2-lipid A.

[Genes]
- NOX80_15370: N-acetylmuramoyl-L-alanine amidase [K01448; EC 3.5.1.28]
- NOX80_11885: peptidylprolyl isomerase [K03767; EC 5.2.1.8]
- NOX80_00765: efflux RND transporter periplasmic adaptor subunit [K03585]
- NOX80_02215: efflux RND transporter periplasmic adaptor subunit [K03585]
- NOX80_08890: efflux RND transporter periplasmic adaptor subunit [K03585]
- NOX80_09710: efflux RND transporter periplasmic adaptor subunit [K03585]
- NOX80_12565: efflux RND transporter periplasmic adaptor subunit [K03585]
- NOX80_15140: efflux RND transporter periplasmic adaptor subunit [K03585]
- NOX80_00760: efflux RND transporter permease subunit [K18138]
- NOX80_02220: efflux RND transporter permease subunit [K18138]
- NOX80_08885: efflux RND transporter permease subunit [K18138]
- NOX80_09715: efflux RND transporter permease subunit [K18138]
- NOX80_12560: efflux RND transporter permease subunit [K18138]
- NOX80_15145: efflux RND transporter permease subunit [K18138]
- NOX80_00755: TolC family protein [K12340]
- NOX80_01570: TolC family protein [K12340]
- NOX80_02210: TolC family protein [K12340]
- NOX80_04995: TolC family protein [K12340]
- NOX80_05865: TolC family protein [K12340]
- NOX80_11345: TolC family protein [K12340]
- NOX80_15150: TolC family protein [K12340]
- lpxA (NOX80_13485): acyl-ACP--UDP-N-acetylglucosamine O-acyltransferase [K00677; EC 2.3.1.129]
